Folate biosynthesis - Enterobacter pasteurii
KEGG pathway ept00790
Organism: Enterobacter pasteurii (Prokaryotes > Bacteria > Enterobacteria > Enterobacter)
Genes are placed on KEGG's reference pathway by orthology. The organism may not use every step.
Class: Metabolism > Metabolism of cofactors and vitamins

Tetrahydrofolate biosynthesis, GTP => THF (module M00126, complete in this genome):
Step 1: GTP => Formamidopyrimidine nucleoside triphosphate. GTP + H2O <=> Formamidopyrimidine nucleoside triphosphate (R00428, EC 3.5.4.16). Catalysed by GTP cyclohydrolase IA: folE (HWQ17_20815).
Step 2: Formamidopyrimidine nucleoside triphosphate => 2,5-Diaminopyrimidine nucleoside triphosphate. Formamidopyrimidine nucleoside triphosphate + H2O <=> 2,5-Diaminopyrimidine nucleoside triphosphate + Formate (R05046, EC 3.5.4.16). Catalysed by GTP cyclohydrolase IA: folE.
Step 3: 2,5-Diaminopyrimidine nucleoside triphosphate <=> 2,5-Diamino-6-(5'-triphosphoryl-3',4'-trihydroxy-2'-oxopentyl)-amino-4-oxopyrimidine (R05048, EC 3.5.4.16). Catalysed by GTP cyclohydrolase IA: folE.
Step 4: 2,5-Diamino-6-(5'-triphosphoryl-3',4'-trihydroxy-2'-oxopentyl)-amino-4-oxopyrimidine => 7,8-Dihydroneopterin 3'-triphosphate. 7,8-Dihydroneopterin 3'-triphosphate + H2O <=> 2,5-Diamino-6-(5'-triphosphoryl-3',4'-trihydroxy-2'-oxopentyl)-amino-4-oxopyrimidine (R04639, EC 3.5.4.16). Catalysed by GTP cyclohydrolase IA: folE.
Step 5: 7,8-Dihydroneopterin 3'-triphosphate => Dihydroneopterin phosphate. 7,8-Dihydroneopterin 3'-triphosphate + H2O <=> Dihydroneopterin phosphate + Diphosphate (R04638, EC 3.6.1.67). Catalysed by dihydroneopterin triphosphate diphosphatase: nudB (HWQ17_22230).
Step 6: Dihydroneopterin phosphate => 7,8-Dihydroneopterin. Reaction R04621. No gene is listed for this step.
Step 7: 7,8-Dihydroneopterin => 6-(Hydroxymethyl)-7,8-dihydropterin. 7,8-Dihydroneopterin <=> Glycolaldehyde + 6-(Hydroxymethyl)-7,8-dihydropterin (R03504, EC 4.1.2.25). Catalysed by 7,8-dihydroneopterin aldolase/epimerase/oxygenase: folB (HWQ17_16855).
Step 8: 6-(Hydroxymethyl)-7,8-dihydropterin => 6-Hydroxymethyl-7,8-dihydropterin diphosphate. ATP + 6-(Hydroxymethyl)-7,8-dihydropterin <=> AMP + 6-Hydroxymethyl-7,8-dihydropterin diphosphate (R03503, EC 2.7.6.3). Catalysed by 2-amino-4-hydroxy-6-hydroxymethyldihydropteridine diphosphokinase: folK (HWQ17_08640).
Step 9: From the product of step 7: 6-(Hydroxymethyl)-7,8-dihydropterin => Dihydropteroate. 6-(Hydroxymethyl)-7,8-dihydropterin + 4-Aminobenzoate <=> Dihydropteroate + H2O (R03066, EC 2.5.1.15). Catalysed by dihydropteroate synthase: folP (HWQ17_16130).
Step 10: From the product of step 8: 6-Hydroxymethyl-7,8-dihydropterin diphosphate => Dihydropteroate. 6-Hydroxymethyl-7,8-dihydropterin diphosphate + 4-Aminobenzoate <=> Diphosphate + Dihydropteroate (R03067, EC 2.5.1.15). Catalysed by dihydropteroate synthase: folP.
Step 11: Dihydropteroate => Dihydrofolate. ATP + Dihydropteroate + L-Glutamate <=> ADP + Orthophosphate + Dihydrofolate (R02237, EC 6.3.2.12, 6.3.2.17). Catalysed by dihydrofolate synthase / folylpolyglutamate synthase: folC (HWQ17_20230).
Step 12: Dihydrofolate <=> Tetrahydrofolate. Tetrahydrofolate + NAD+ <=> Dihydrofolate + NADH + H+ (R00936, EC 1.5.1.3). Catalysed by dihydrofolate reductase: folA (HWQ17_09105); dihydromonapterin reductase / dihydrofolate reductase: folM (HWQ17_02945). Alternatively: Tetrahydrofolate + NADP+ <=> Dihydrofolate + NADPH + H+ (R00939, EC 1.5.1.3). Catalysed by dihydrofolate reductase: folA; dihydromonapterin reductase / dihydrofolate reductase: folM.

PreQ1 biosynthesis, GTP => 7-Aminomethyl-7-deazaguanine (module M00988, complete in this genome):
Step 1: GTP => Formamidopyrimidine nucleoside triphosphate. Reaction R00428 (folE), as in step 1 of module M00126.
Step 2: Formamidopyrimidine nucleoside triphosphate => 2,5-Diaminopyrimidine nucleoside triphosphate. Reaction R05046 (folE), as in step 2 of module M00126.
Step 3: 2,5-Diaminopyrimidine nucleoside triphosphate => 2,5-Diamino-6-(5'-triphosphoryl-3',4'-trihydroxy-2'-oxopentyl)-amino-4-oxopyrimidine. Reaction R05048 (folE), as in step 3 of module M00126.
Step 4: 2,5-Diamino-6-(5'-triphosphoryl-3',4'-trihydroxy-2'-oxopentyl)-amino-4-oxopyrimidine => 7,8-Dihydroneopterin 3'-triphosphate. Reaction R04639 (folE), as in step 4 of module M00126.
Step 5: 7,8-Dihydroneopterin 3'-triphosphate => 6-Carboxy-5,6,7,8-tetrahydropterin. 7,8-Dihydroneopterin 3'-triphosphate + H2O <=> 6-Carboxy-5,6,7,8-tetrahydropterin + Acetaldehyde + Triphosphate (R09959, EC 4.1.2.50). Catalysed by 6-pyruvoyltetrahydropterin/6-carboxytetrahydropterin synthase: queD (HWQ17_18185).
Step 6: 6-Carboxy-5,6,7,8-tetrahydropterin => 7-Carboxy-7-carbaguanine. 6-Carboxy-5,6,7,8-tetrahydropterin <=> 7-Carboxy-7-carbaguanine + Ammonia (R10002, EC 4.3.99.3). Catalysed by 7-carboxy-7-deazaguanine synthase: queE (HWQ17_18165).
Step 7: 7-Carboxy-7-carbaguanine => 7-Cyano-7-carbaguanine. 2 ATP + Ammonia + 7-Carboxy-7-carbaguanine <=> 2 AMP + 2 Diphosphate + 7-Cyano-7-carbaguanine (R09978, EC 6.3.4.20). Catalysed by 7-cyano-7-deazaguanine synthase: queC (HWQ17_07560).
Step 8: 7-Cyano-7-carbaguanine => 7-Aminomethyl-7-carbaguanine. 7-Aminomethyl-7-carbaguanine + 2 NADP+ <=> 7-Cyano-7-carbaguanine + 2 NADPH + 2 H+ (R07605, EC 1.7.1.13). Catalysed by 7-cyano-7-deazaguanine reductase: queF (HWQ17_18075).

Molybdenum cofactor biosynthesis, GTP => molybdenum cofactor (module M00880, complete in this genome):
Step 1: GTP => (8S)-3',8-Cyclo-7,8-dihydroguanosine 5'-triphosphate. GTP + S-Adenosyl-L-methionine + Reduced acceptor <=> (8S)-3',8-Cyclo-7,8-dihydroguanosine 5'-triphosphate + 5'-Deoxyadenosine + L-Methionine + Acceptor (R09394, EC 4.1.99.22). Catalysed by GTP 3',8-cyclase: moaA (HWQ17_05955).
Step 2: (8S)-3',8-Cyclo-7,8-dihydroguanosine 5'-triphosphate => Precursor Z. (8S)-3',8-Cyclo-7,8-dihydroguanosine 5'-triphosphate + H2O <=> Precursor Z + Diphosphate (R11372, EC 4.6.1.17). Catalysed by cyclic pyranopterin monophosphate synthase: moaC (HWQ17_05945).
Step 3: Precursor Z => Molybdopterin. Precursor Z + 2 Thiocarboxy-[sulfur-carrier protein] <=> Molybdopterin + 2 Sulfur-carrier protein (R09395, EC 2.8.1.12). Catalysed by molybdopterin synthase catalytic subunit: moaE (HWQ17_05935).
Step 4: Molybdopterin => Adenylated molybdopterin. ATP + Molybdopterin <=> Diphosphate + Adenylated molybdopterin (R09726, EC 2.7.7.75). Catalysed by molybdopterin adenylyltransferase: moaB (HWQ17_05950); molybdopterin adenylyltransferase: mog (HWQ17_09230).
Step 5: Adenylated molybdopterin => Molybdoenzyme molybdenum cofactor. Adenylated molybdopterin + Molybdate <=> Molybdoenzyme molybdenum cofactor + AMP + H2O (R09735, EC 2.10.1.1). Catalysed by molybdopterin molybdotransferase: moeA (HWQ17_05610).

Further reactions:
  GTP => 2,5-Diamino-6-(5-phospho-D-ribosylamino)pyrimidin-4(3H)-one. GTP + 4 H2O <=> Formate + 2,5-Diamino-6-(5-phospho-D-ribosylamino)pyrimidin-4(3H)-one + 2 Orthophosphate (R00425, EC 3.5.4.25). Catalysed by GTP cyclohydrolase II: ribA (HWQ17_00690).
  7,8-Dihydroneopterin 3'-triphosphate => 6-Pyruvoyltetrahydropterin. 7,8-Dihydroneopterin 3'-triphosphate <=> 6-Pyruvoyltetrahydropterin + Triphosphate (R04286, EC 4.2.3.12). Catalysed by 6-pyruvoyltetrahydropterin/6-carboxytetrahydropterin synthase: queD.
  7,8-Dihydroneopterin 3'-triphosphate <=> 7,8-Dihydromonapterin 3'-triphosphate (R11082, EC 5.1.99.7). Catalysed by D-erythro-7,8-dihydroneopterin triphosphate epimerase: folX (HWQ17_20290).
  7,8-Dihydroneopterin => 7,8-Dihydroxanthopterin. 7,8-Dihydroneopterin + Oxygen <=> 7,8-Dihydroxanthopterin + Formate + Glycolaldehyde (R11037, EC 1.13.11.81). Catalysed by 7,8-dihydroneopterin aldolase/epimerase/oxygenase: folB.
  7,8-Dihydroneopterin <=> 7,8-Dihydromonapterin (R11073, EC 5.1.99.8). Catalysed by 7,8-dihydroneopterin aldolase/epimerase/oxygenase: folB.
  7,8-Dihydromonapterin => 5,6,7,8-Tetrahydromonapterin. 5,6,7,8-Tetrahydromonapterin + NADP+ <=> 7,8-Dihydromonapterin + NADPH + H+ (R11019, EC 1.5.1.50). Catalysed by dihydromonapterin reductase / dihydrofolate reductase: folM.
  4-(beta-D-Ribofuranosyl)aniline 5'-phosphate + 6-Hydroxymethyl-7,8-dihydropterin diphosphate => N-[(7,8-Dihydropterin-6-yl)methyl]-4-(beta-D-ribofuranosyl)aniline 5'-phosphate. 6-Hydroxymethyl-7,8-dihydropterin diphosphate + 4-(beta-D-Ribofuranosyl)aniline 5'-phosphate <=> N-[(7,8-Dihydropterin-6-yl)methyl]-4-(beta-D-ribofuranosyl)aniline 5'-phosphate + Diphosphate (R10339, EC 2.5.1.105). Catalysed by 7,8-dihydropterin-6-yl-methyl-4-(beta-D-ribofuranosyl)aminobenzene 5'-phosphate synthase: HWQ17_23850.
  Dihydrofolate <=> Folate. Dihydrofolate + NAD+ <=> Folate + NADH + H+ (R02235, EC 1.5.1.3). Catalysed by dihydrofolate reductase: folA.
  Folate => Tetrahydrofolate. Tetrahydrofolate + 2 NAD+ <=> Folate + 2 NADH + 2 H+ (R00937, EC 1.5.1.3). Catalysed by dihydrofolate reductase: folA.
  Tetrahydrofolate <=> THF-L-glutamate. ATP + Tetrahydrofolate + L-Glutamate <=> ADP + Orthophosphate + THF-L-glutamate (R00942, EC 6.3.2.17). Catalysed by dihydrofolate synthase / folylpolyglutamate synthase: folC.
  Folate => Tetrahydrofolate. Tetrahydrofolate + 2 NADP+ <=> Folate + 2 NADPH + 2 H+ (R00940, EC 1.5.1.3). Catalysed by dihydrofolate reductase: folA.
  Dihydrofolate <=> Folate. Dihydrofolate + NADP+ <=> Folate + NADPH + H+ (R02236, EC 1.5.1.3). Catalysed by dihydrofolate reductase: folA.
  7,8-Dihydrobiopterin => Tetrahydrobiopterin. Tetrahydrobiopterin + NADP+ <=> 7,8-Dihydrobiopterin + NADPH + H+ (R11765, EC 1.5.1.3). Catalysed by dihydrofolate reductase: folA.
  Molybdoenzyme molybdenum cofactor => Guanylyl molybdenum cofactor. Molybdoenzyme molybdenum cofactor + GTP <=> Guanylyl molybdenum cofactor + Diphosphate (R11581, EC 2.7.7.77). Catalysed by molybdenum cofactor guanylyltransferase: mobA (HWQ17_13540).
  Chorismate => 4-Amino-4-deoxychorismate. Chorismate + L-Glutamine <=> 4-Amino-4-deoxychorismate + L-Glutamate (R01716, EC 2.6.1.85). Catalysed by para-aminobenzoate synthetase component II: pabA (HWQ17_15160); para-aminobenzoate synthetase component I: pabB (HWQ17_22495).
  4-Amino-4-deoxychorismate => 4-Aminobenzoate. 4-Amino-4-deoxychorismate <=> 4-Aminobenzoate + Pyruvate (R05553, EC 4.1.3.38). Catalysed by 4-amino-4-deoxychorismate lyase: pabC (HWQ17_04190).
  THF-polyglutamate <=> THF-polyglutamate. ATP + THF-polyglutamate(n) + L-Glutamate <=> ADP + Orthophosphate + THF-polyglutamate(n+1) (R04241, EC 6.3.2.17). Catalysed by dihydrofolate synthase / folylpolyglutamate synthase: folC.

Modules complete in this genome:
  Tetrahydrofolate biosynthesis, GTP => THF (M00126)
  Molybdenum cofactor biosynthesis, GTP => molybdenum cofactor (M00880)
  PreQ1 biosynthesis, GTP => 7-Aminomethyl-7-deazaguanine (M00988)
